CTP biosynthesis via de novo pathway in Meiothermus luteus

Class: Pyrimidine metabolism. Proteins placed by automatic annotation (unreviewed entries).

Sub-pathway: UDP from UMP (UMPK route)
Step 1 of 1: UMP kinase (EC 2.7.4.22). Genes: pyrH (Mlute_01763, A0A399EML0)
  UMP + ATP = UDP + ADP [RHEA:24400]

Sub-pathway: CTP from UDP
Step 2 of 2: CTP synthase (glutamine hydrolyzing) (EC 6.3.4.2). Genes: pyrG (Mlute_01320, A0A399ENH7)
  UTP + L-glutamine + ATP + H2O = CTP + L-glutamate + ADP + phosphate + 2 H(+) [RHEA:26426]
  UTP + NH4(+) + ATP = CTP + ADP + phosphate + 2 H(+) [RHEA:16597]
  L-glutamine + H2O = L-glutamate + NH4(+) [RHEA:15889]
